phenylpropanoid biosynthesis

Organism: Zea mays NC358
Source: MaizeGDB_E2P2_NC358 E2P2 pathway table (computationally predicted pathway/genome database)

Identifier: PWY-361
Synonyms: monolignol biosynthesis; monolignols biosynthesis; lignin biosynthesis
Pathway class: Lignin Biosynthesis; Secondary Cell Wall
Linked pathways: NADPH -> (S)-malate + NADP+ => pyruvate + CO2 + NADPH; sinapaldehyde -> ferulate and sinapate biosynthesis; coniferaldehyde -> monolignol glucosides biosynthesis -> ferulate and sinapate biosynthesis; 4-coumarate -> phenylpropanoid biosynthesis, initial reactions
Evidence in the reference record: experimental
References: PMID 14503002, 11960740

Summary (from the reference record of this pathway):
Lignin is a three dimensional polymer of phenylpropanoid alcohols (monolignols). Lignin is always associated with cell wall cellulose and hemicellulose, and provides mechanical rigidity to plant-supporting and plant-conducting tissues. There are three monolignols, p-coumaryl alcohol, coniferyl alcohol, and sinapyl alcohol. The relative amounts of these monolignols found in lignin show plant specificity. Gymnosperm lignins contain mainly coniferyl alcohol, angiosperm lignins contain both coniferyl alcohol and sinapyl alcohol, whereas all three types of monolignols are found within lignins of grasses. The transport of monolignols to the cell wall and their lignification to lignin is poorly understood. These events possibly involve glucosylation. Lignification is possibly catalyzed by peroxidase. In the past decade, the lignin biosynthesis pathway has been redrawn several times based on new genetic and biochemical evidences. The pathway depicted here only illustrates the major routes to lignin monomers.

Reactions in order:
1. 4-coumarate + coenzyme A + ATP => (E)-4-coumaroyl-CoA + AMP + diphosphate (EC 6.2.1.12; 4-COUMARATE--COA-LIGASE-RXN)
   enzyme: 4-coumarate--CoA ligase, encoded by Zm00037ab002420, Zm00037ab004400, Zm00037ab040830, Zm00037ab179300, Zm00037ab189570, Zm00037ab236340, Zm00037ab303050, Zm00037ab393010, Zm00037ab407160
2. L-quinate + (E)-4-coumaroyl-CoA => trans-5-O-(4-coumaroyl)-D-quinate + coenzyme A (EC 2.3.1.133; RXN-2601)
   enzyme: shikimate O-hydroxycinnamoyltransferase, encoded by Zm00037ab038930, Zm00037ab078570, Zm00037ab098090, Zm00037ab124300, Zm00037ab124350, Zm00037ab124370, Zm00037ab125330, Zm00037ab125340, Zm00037ab125350, Zm00037ab187800, Zm00037ab249700, Zm00037ab260920, Zm00037ab272570, Zm00037ab378650
3. H+ + trans-5-O-(4-coumaroyl)-D-quinate + dioxygen + NADPH => chlorogenate + H2O + NADP+ (EC 1.14.13.36; 1.14.13.36-RXN)
   no enzyme is linked to this step in the database
4. chlorogenate + coenzyme A <=> (E)-caffeoyl-CoA + L-quinate (EC 2.3.1; RXN-2622)
   no enzyme is linked to this step in the database
5. shikimate + (E)-4-coumaroyl-CoA => 4-coumaroylshikimate + coenzyme A (EC 2.3.1.133; 2.3.1.133-RXN)
   enzyme: shikimate O-hydroxycinnamoyltransferase, encoded by Zm00037ab038930, Zm00037ab078570, Zm00037ab098090, Zm00037ab124300, Zm00037ab124350, Zm00037ab124370, Zm00037ab125330, Zm00037ab125340, Zm00037ab125350, Zm00037ab187800, Zm00037ab249700, Zm00037ab260920, Zm00037ab272570, Zm00037ab378650
   follows step 1
6. 4-coumaroylshikimate + NADPH + dioxygen + H+ => 5-O-caffeoylshikimate + NADP+ + H2O (EC 1.14.13.36; RXN-2581)
   no enzyme is linked to this step in the database
7. 5-O-caffeoylshikimate + coenzyme A => (E)-caffeoyl-CoA + shikimate (EC 2.3.1; RXN-2621)
   no enzyme is linked to this step in the database
8. S-adenosyl-L-methionine + (E)-caffeoyl-CoA => H+ + feruloyl-CoA + S-adenosyl-L-homocysteine (EC 2.1.1.104; CAFFEOYL-COA-O-METHYLTRANSFERASE-RXN)
   enzyme: caffeoyl-CoA O-methyltransferase, encoded by Zm00037ab101660, Zm00037ab201550, Zm00037ab201560, Zm00037ab267050, Zm00037ab275840, Zm00037ab379680, Zm00037ab420520
   follows step 4
9. H+ + feruloyl-CoA + NADPH => coniferaldehyde + NADP+ + coenzyme A (EC 1.2.1.44; RXN-1106)
   no enzyme is linked to this step in the database
10. H+ + coniferaldehyde + NADPH + dioxygen => 5-hydroxy-coniferaldehyde + NADP+ + H2O (EC 1.14.13; RXN-1142)
   no enzyme is linked to this step in the database
11. S-adenosyl-L-methionine + 5-hydroxy-coniferaldehyde => H+ + S-adenosyl-L-homocysteine + sinapaldehyde (EC 2.1.1.68; RXN-1143)
   enzyme: caffeate O-methyltransferase, encoded by Zm00037ab173430
12. sinapaldehyde + NADPH + H+ => sinapyl alcohol + NADP+ (EC 1.1.1.195; RXN-1125)
   no enzyme is linked to this step in the database
13. coniferaldehyde + NADPH + H+ => coniferyl alcohol + NADP+ (EC 1.1.1.195, 1.1.1.194; RXN-2602)
   no enzyme is linked to this step in the database
   follows step 9
14. (E)-4-coumaroyl-CoA + NADPH + H+ => 4-coumaraldehyde + NADP+ + coenzyme A (EC 1.2.1.44; RXN-1101)
   enzyme: cinnamoyl-CoA reductase, encoded by Zm00037ab024690, Zm00037ab038190, Zm00037ab041110, Zm00037ab063470, Zm00037ab077440, Zm00037ab102030, Zm00037ab149950, Zm00037ab159730, Zm00037ab180760, Zm00037ab189910, Zm00037ab193270, Zm00037ab214120, Zm00037ab214130, Zm00037ab236800, Zm00037ab311470, Zm00037ab321170, Zm00037ab321180, Zm00037ab321200, Zm00037ab337710, Zm00037ab337730, Zm00037ab348350, Zm00037ab363230, Zm00037ab391530, Zm00037ab391540, Zm00037ab391560, Zm00037ab391570, Zm00037ab391590, Zm00037ab417420, Zm00037ab429690
   follows step 1
15. 4-coumaraldehyde + NADPH + H+ => 4-coumaryl alcohol + NADP+ (EC 1.1.1.195; RXN-1102)
   enzyme: cinnamyl-alcohol dehydrogenase, encoded by Zm00037ab071040, Zm00037ab089420, Zm00037ab237470, Zm00037ab239900, Zm00037ab316430, Zm00037ab316460, Zm00037ab316480, Zm00037ab418150

Genes (68): Zm00037ab002420, Zm00037ab004400, Zm00037ab040830, Zm00037ab179300, Zm00037ab189570, Zm00037ab236340, Zm00037ab303050, Zm00037ab393010, Zm00037ab407160, Zm00037ab038930, Zm00037ab078570, Zm00037ab098090, Zm00037ab124300, Zm00037ab124350, Zm00037ab124370, Zm00037ab125330, Zm00037ab125340, Zm00037ab125350, Zm00037ab187800, Zm00037ab249700, Zm00037ab260920, Zm00037ab272570, Zm00037ab378650, Zm00037ab101660, Zm00037ab201550, Zm00037ab201560, Zm00037ab267050, Zm00037ab275840, Zm00037ab379680, Zm00037ab420520, Zm00037ab173430, Zm00037ab024690, Zm00037ab038190, Zm00037ab041110, Zm00037ab063470, Zm00037ab077440, Zm00037ab102030, Zm00037ab149950, Zm00037ab159730, Zm00037ab180760, Zm00037ab189910, Zm00037ab193270, Zm00037ab214120, Zm00037ab214130, Zm00037ab236800, Zm00037ab311470, Zm00037ab321170, Zm00037ab321180, Zm00037ab321200, Zm00037ab337710, Zm00037ab337730, Zm00037ab348350, Zm00037ab363230, Zm00037ab391530, Zm00037ab391540, Zm00037ab391560, Zm00037ab391570, Zm00037ab391590, Zm00037ab417420, Zm00037ab429690, Zm00037ab071040, Zm00037ab089420, Zm00037ab237470, Zm00037ab239900, Zm00037ab316430, Zm00037ab316460, Zm00037ab316480, Zm00037ab418150
